Phytoene biosynthesis in Sinosporangium album

Class: Carotenoid biosynthesis. Proteins placed by automatic annotation (unreviewed entries).

Other members. Genes: SAMN05421505_13510 (A0A1G8I363)
